Biosynthesis of unsaturated fatty acids - Streptomyces globosus
KEGG pathway sgz01040
Organism: Streptomyces globosus (Prokaryotes > Bacteria > Actinomycetota > Streptomyces)
Projected from a reference pathway through KEGG orthologs, so not all of it need apply to this organism.
Class: Metabolism > Lipid metabolism

Reactions
  (6Z,9Z,12Z,15Z,18Z,21Z)-Tetracosahexaenoyl-CoA => (2E,6Z,9Z,12Z,15Z,18Z,21Z)-Tetracosaheptaenoyl-CoA. (6Z,9Z,12Z,15Z,18Z,21Z)-Tetracosahexaenoyl-CoA + Oxygen <=> (2E,6Z,9Z,12Z,15Z,18Z,21Z)-Tetracosaheptaenoyl-CoA + Hydrogen peroxide (R07934, EC 1.3.3.6). Catalysed by acyl-CoA oxidase: C0216_17535.
  (6Z,9Z,12Z,15Z,18Z)-Tetracosapentaenoyl-CoA => (2E,6Z,9Z,12Z,15Z,18Z)-Tetracosahexaenoyl-CoA. (6Z,9Z,12Z,15Z,18Z)-Tetracosapentaenoyl-CoA + Oxygen <=> (2E,6Z,9Z,12Z,15Z,18Z)-Tetracosahexaenoyl-CoA + Hydrogen peroxide (R07950, EC 1.3.3.6). Catalysed by acyl-CoA oxidase: C0216_17535.
  Palmitoyl-CoA => Hexadecanoic acid. Palmitoyl-CoA + H2O <=> CoA + Hexadecanoic acid (R01274, EC 3.1.2.20). Catalysed by acyl-CoA thioesterase II: C0216_19140, C0216_26140.
  Octadecanoyl-[acyl-carrier protein] => Oleoyl-[acyl-carrier protein]. Octadecanoyl-[acyl-carrier protein] + 2 Reduced ferredoxin + Oxygen + 2 H+ <=> Oleoyl-[acyl-carrier protein] + 2 Oxidized ferredoxin + 2 H2O (R03370, EC 1.14.19.2). Catalysed by acyl-[acyl-carrier protein] desaturase: C0216_10505.
  Stearoyl-CoA => Oleoyl-CoA. Stearoyl-CoA + 2 Ferrocytochrome b5 + Oxygen + 2 H+ <=> Oleoyl-CoA + 2 Ferricytochrome b5 + 2 H2O (R02222, EC 1.14.19.1). Catalysed by stearoyl-CoA desaturase (Delta-9 desaturase): C0216_27480.
  Palmitoyl-CoA => Palmitoleoyl-CoA. Palmitoyl-CoA + 2 Ferrocytochrome b5 + Oxygen + 2 H+ <=> Palmitoleoyl-CoA + 2 Ferricytochrome b5 + 2 H2O (R12173, EC 1.14.19.1). Catalysed by stearoyl-CoA desaturase (Delta-9 desaturase): C0216_27480.
